Adenosylcobalamin biosynthesis in Caulobacter zeae

Class: Cofactor biosynthesis. Proteins placed by automatic annotation (unreviewed entries).

Sub-pathway: adenosylcobalamin from cob(II)yrinate a,c-diamide
Step 2 of 7: corrinoid adenosyltransferase (EC 2.5.1.17). Genes: SGCZBJ_05830 (A0A2N5DP73), cobO (SGCZBJ_01045, A0A2N5DRT9)
  2 cob(II)alamin + reduced [electron-transfer flavoprotein] + 2 ATP = 2 adenosylcob(III)alamin + 2 triphosphate + oxidized [electron-transfer flavoprotein] + 3 H(+) [RHEA:28671]
  2 cob(II)yrinate a,c diamide + reduced [electron-transfer flavoprotein] + 2 ATP = 2 adenosylcob(III)yrinate a,c-diamide + 2 triphosphate + oxidized [electron-transfer flavoprotein] + 3 H(+) [RHEA:11528]
Step 5 of 7: adenosylcobinamide-phosphate guanylyltransferase (EC 2.7.7.62); adenosylcobinamide kinase (EC 2.7.1.156). Genes: SGCZBJ_01030 (A0A2N5DRT5)
  adenosylcob(III)inamide phosphate + GTP + H(+) = adenosylcob(III)inamide-GDP + diphosphate [RHEA:22712]
  adenosylcob(III)inamide + ATP = adenosylcob(III)inamide phosphate + ADP + H(+) [RHEA:15769]
  adenosylcob(III)inamide + GTP = adenosylcob(III)inamide phosphate + GDP + H(+) [RHEA:15765]
Step 7 of 7: adenosylcobinamide-GDP ribazoletransferase (EC 2.7.8.26). Genes: cobS (SGCZBJ_01075, A0A2N5DRZ7)
  alpha-ribazole 5'-phosphate + adenosylcob(III)inamide-GDP = adenosylcob(III)alamin 5'-phosphate + GMP + H(+) [RHEA:23560]
  alpha-ribazole + adenosylcob(III)inamide-GDP = adenosylcob(III)alamin + GMP + H(+) [RHEA:16049]

Not placed at a step:
Member: threonine-phosphate decarboxylase (EC 4.1.1.81). Genes: SGCZBJ_01040 (A0A2N5DRT3)
  O-phospho-L-threonine + H(+) = (R)-1-aminopropan-2-yl phosphate + CO2 [RHEA:11492]
Other members. Genes: cobQ (SGCZBJ_07195, A0A2N5DNM0), cobD (SGCZBJ_01065, A0A2N5DS03)
